Pyridoxal 5'-phosphate biosynthesis in Corynebacterium aquilae DSM 44791

Class: Cofactor biosynthesis. Proteins placed by automatic annotation (unreviewed entries).

Member: pyridoxal 5'-phosphate synthase (glutamine hydrolyzing) (EC 4.3.3.6). Genes: pdxS (CAQU_07105, A0A1L7CGC2)
  aldehydo-D-ribose 5-phosphate + D-glyceraldehyde 3-phosphate + L-glutamine = pyridoxal 5'-phosphate + L-glutamate + phosphate + 3 H2O + H(+) [RHEA:31507]
Member: pyridoxal 5'-phosphate synthase (glutamine hydrolyzing) (EC 4.3.3.6); glutaminase (EC 3.5.1.2). Genes: pdxT (CAQU_07095, A0A1L7CGC5)
  aldehydo-D-ribose 5-phosphate + D-glyceraldehyde 3-phosphate + L-glutamine = pyridoxal 5'-phosphate + L-glutamate + phosphate + 3 H2O + H(+) [RHEA:31507]
  L-glutamine + H2O = L-glutamate + NH4(+) [RHEA:15889]
